# Pentose phosphate pathway - Flagellatimonas centrodinii
KEGG pathway fce00030
Organism: Flagellatimonas centrodinii (Prokaryotes > Bacteria > other Gammaproteobacteria > Flagellatimonas)
Projected from a reference pathway through KEGG orthologs, so not all of it need apply to this organism.
Class: Metabolism > Carbohydrate metabolism

The pentose phosphate pathway is a process of glucose turnover that produces NADPH as reducing equivalents and pentoses as essential parts of nucleotides. There are two different phases in the pathway. One is irreversible oxidative phase in which glucose-6P is converted to ribulose-5P by oxidative decarboxylation, and NADPH is generated. The other is reversible non-oxidative phase in which phosphorylated sugars are interconverted to generate xylulose-5P, ribulose-5P, and ribose-5P. Phosphoribosyl pyrophosphate (PRPP) formed from ribose-5P is an activated compound used in the biosynthesis of histidine and purine/pyrimidine nucleotides. This pathway map also shows the Entner-Doudoroff pathway where 6-P-gluconate is dehydrated and then cleaved into pyruvate and glyceraldehyde-3P.

Pentose phosphate pathway (Pentose phosphate cycle) (module M00004, partly present):
(1) beta-D-Glucose 6-phosphate => D-Glucono-1,5-lactone 6-phosphate. Reaction R02736 or R10907. No gene is listed for this step.
(2) D-Glucono-1,5-lactone 6-phosphate => 6-Phospho-D-gluconate. Reaction R02035. No gene is listed for this step.
(3) 6-Phospho-D-gluconate => D-Ribulose 5-phosphate. Reaction R01528 or R10221. No gene is listed for this step.
(4) D-Ribulose 5-phosphate <=> D-Xylulose 5-phosphate (R01529, EC 5.1.3.1). Catalysed by ribulose-phosphate 3-epimerase: rpe (JN531_004485).
(5) From the product of step 3: D-Ribulose 5-phosphate <=> D-Ribose 5-phosphate. D-Ribose 5-phosphate <=> D-Ribulose 5-phosphate (R01056, EC 5.3.1.6). Catalysed by ribose 5-phosphate isomerase A: rpiA (JN531_009845).
(6) D-Ribose 5-phosphate + D-Xylulose 5-phosphate <=> Sedoheptulose 7-phosphate + D-Glyceraldehyde 3-phosphate. Sedoheptulose 7-phosphate + D-Glyceraldehyde 3-phosphate <=> D-Ribose 5-phosphate + D-Xylulose 5-phosphate (R01641, EC 2.2.1.1). Catalysed by transketolase: tkt (JN531_002270).
(7) Sedoheptulose 7-phosphate + D-Glyceraldehyde 3-phosphate <=> D-Erythrose 4-phosphate + D-Fructose 6-phosphate. Reaction R08575. No gene is listed for this step.
(8) D-Erythrose 4-phosphate + D-Xylulose 5-phosphate <=> D-Fructose 6-phosphate + D-Glyceraldehyde 3-phosphate. D-Fructose 6-phosphate + D-Glyceraldehyde 3-phosphate <=> D-Erythrose 4-phosphate + D-Xylulose 5-phosphate (R01067, EC 2.2.1.1). Catalysed by transketolase: tkt.
(9) D-Fructose 6-phosphate <=> alpha-D-Glucose 6-phosphate. alpha-D-Glucose 6-phosphate <=> D-Fructose 6-phosphate (R13199, EC 5.3.1.9). Catalysed by glucose-6-phosphate isomerase: pgi (JN531_011525).
(10) alpha-D-Glucose 6-phosphate <=> beta-D-Glucose 6-phosphate (R02739, EC 5.3.1.9). Catalysed by glucose-6-phosphate isomerase: pgi.

Further reactions:
  D-Fructose 1,6-bisphosphate <=> D-Glyceraldehyde 3-phosphate. D-Fructose 1,6-bisphosphate <=> Glycerone phosphate + D-Glyceraldehyde 3-phosphate (R01068, EC 4.1.2.13). Catalysed by fructose-bisphosphate aldolase, class I: JN531_013490.
  D-Ribose 5-phosphate <=> 5-Phospho-alpha-D-ribose 1-diphosphate. ATP + D-Ribose 5-phosphate <=> AMP + 5-Phospho-alpha-D-ribose 1-diphosphate (R01049, EC 2.7.6.1). Catalysed by ribose-phosphate pyrophosphokinase: JN531_011370.
  D-Fructose 1,6-bisphosphate => D-Fructose 6-phosphate. D-Fructose 1,6-bisphosphate + H2O <=> D-Fructose 6-phosphate + Orthophosphate (R00762, EC 3.1.3.11). Catalysed by fructose-1,6-bisphosphatase I: JN531_005255.
  alpha-D-Glucose 6-phosphate <=> beta-D-Fructose 6-phosphate (R02740, EC 5.3.1.9). Catalysed by glucose-6-phosphate isomerase: pgi.
  alpha-D-Ribose 1-phosphate <=> D-Ribose 5-phosphate (R01057, EC 5.4.2.2). Catalysed by phosphoglucomutase: JN531_011935.

Modules complete in this genome:
  PRPP biosynthesis, ribose-5P => PRPP (M00005)
